Organism: Planotetraspora phitsanulokensis. Proteins placed by automatic annotation (unreviewed entries).

Sub-pathway: alpha-ribazole from 5,6-dimethylbenzimidazole
Step 1 of 2: nicotinate-nucleotide--dimethylbenzimidazole phosphoribosyltransferase (EC 2.4.2.21). Genes: cobT (Pph01_53770, A0A8J3U800)
  5,6-dimethylbenzimidazole + nicotinate beta-D-ribonucleotide = alpha-ribazole 5'-phosphate + nicotinate + H(+) [RHEA:11196]

Pathway: alpha-ribazole biosynthesis (nucleoside biosynthesis) in Planotetraspora phitsanulokensis.
